Cell wall organisation > cutin and suberin > cutin polyester biosynthesis > lysophospholipase (BDG)
Glycine max, MapMan bin assignment (MapMan store resource 533)

Identifier: 21.9.5.1
Parent bin: Cell wall organisation > cutin and suberin > cutin polyester biosynthesis

Genes assigned to this bin (4):
glyma.03g007000 LOC100811400 glyma.20g217600 LOC100775258
